One subsystem of EMBL GEMs Elstera litoralis Dia 1, a genome-scale metabolic model of Elstera litoralis Dia 1: 5 reactions and 7 genes.
The model file names no subsystems; reactions are grouped by the subsystem or pathway that their identifiers have in BiGG, VMH, KEGG or MetaCyc, so a group may be only a fragment of its pathway.

1. Glycerol-3-phosphate dehydrogenase (FAD), EC 1.1.99.5
   Flavin adenine dinucleotide oxidized + Glycerol 3-phosphate -> Dihydroxyacetone phosphate + Flavin adenine dinucleotide reduced  (cytosol)
   Genes: WP_045774949.1

2. Isobutyryl-CoA mutase, EC 5.4.99.13
   Butanoyl-CoA <-> Isobutyryl-CoA  (cytosol)

3. Inositol 2-dehydrogenase, EC 1.1.1.18
   Myo-Inositol + Nicotinamide adenine dinucleotide -> H+ + Nicotinamide adenine dinucleotide - reduced + 2-Inosose  (cytosol)
   Genes: WP_045774792.1 or WP_045775945.1 or WP_045776308.1

4. 3-oxoacid CoA-transferase (Succinyl-CoA: acetoacetate), EC 2.8.3.5
   Acetoacetate + Succinyl-CoA -> Acetoacetyl-CoA + Succinate  (cytosol)
   Genes: WP_045775848.1 or WP_045775849.1 or (WP_045775848.1 and WP_045775849.1)

5. Pyruvate,phosphate dikinase., EC 2.7.9.1
   ATP + Phosphate + Pyruvate -> AMP + H+ + Phosphoenolpyruvate + Diphosphate  (cytosol)
   Genes: WP_045775187.1

Subsystem: Central Metabolism